# Solute transport > carrier-mediated transport > CDF superfamily > CaCA family > cation:calcium cation exchanger (CCX)

Organism: Zea mays
Source: MapMan bin assignment (MapMan store resource 537)

Genes assigned to this bin (8):
- LOC100272741 (Cation/calcium exchanger 5)
- LOC100274519 (Cation/calcium exchanger 2)
- LOC100279327 (putative sodium/calcium exchanger family protein)
- LOC100281209 (K-exchanger-like protein)
- LOC103626028 (cation/calcium exchanger 1)
- LOC103636725 (cation/calcium exchanger 4)
- LOC103649910 (cation/calcium exchanger 4)
- Zm00001d002480

Identifier: 24.2.9.1.2
Parent bin: Solute transport > carrier-mediated transport > CDF superfamily > CaCA family
